Pathway: Human papillomavirus infection - Bison bison bison (American bison)
KEGG pathway bbis05165
Organism: Bison bison bison (American bison) (Eukaryotes > Animals > Mammals > Artiodactyla)
The steps and any description are KEGG's general ones. This genome's genes are matched to them by orthology.
Class: Human Diseases > Infectious disease: viral

[Interactions and regulation (reference wiring, genes placed by orthology)]
* WNT1 group (WNT1, WNT2B, WNT2, WNT3, WNT3A, WNT4, WNT5B, WNT5A, WNT6, WNT7A, WNT8A, WNT8B, WNT9B, WNT9A, WNT10B, WNT10A, WNT11, WNT16) activates FZD1 group (FZD1, FZD7, FZD2, FZD3, FZD4, FZD8, FZD5, FZD6, FZD10, FZD9).
* FZD1 group activates DVL2/DVL1/DVL3.
* DVL2/DVL1/DVL3 inhibits GSK3B.
* The complex of GSK3B + AXIN1/AXIN2 + APC2/APC inhibits CTNNB1.
* The complex of PARD6B group (PARD6B, PARD6A, PARD6G, 104998870 [PARD6]) + PRKCI/PRKCZ + CDC42 + PARD3 binds the complex of MAGI1 + PTEN.
* UBE3A inhibits the complex of CRB3/104982760 [CRB3] + PATJ + PALS1, the complex of MAGI1 + PTEN and the complex of SCRIB + DLG1/DLG2 + LLGL1/LLGL2.
* TLR3 activates TICAM1.
* TICAM1 activates TRAF3.
* TRAF3 activates the complex of IKBKE + TBK1.
* The complex of IKBKE + TBK1 activates IRF3.
* IRF3 induces expression of IFNB1 group (IFNB1, 104983695 [IFNB], 104996149 [IFNB], 105000962 [IFNB], 105000963 [IFNB]).
* UBE3A activates CTNNB1.
* CTNNB1 binds TERT.
* TERT binds TCF7/TCF7L1/TCF7L2.
* EP300/104988985 [EP300] activates TP53.
* TADA3 activates TP53.
* VWF group (VWF, THBS1, THBS4, THBS2, THBS3, COMP, FN1, COL1A2, COL1A1, COL2A1, COL4A2, COL4A1, COL4A3, COL4A4, COL6A2, COL6A1, COL6A5, COL6A6, COL6A3, COL9A3, COL9A1, COL9A2, LAMA2, LAMA1, LAMA5, LAMA4, LAMB1, LAMB3, LAMB4, LAMC1, LAMC2, LAMC3, CHAD, SPP1, VTN, TNXB, TNC, TNN, TNR, IBSP, 105000759 [COL6A], 104980294 [LAMA3_5], 104997220 [LAMB2], 104997293 [LAMB2], 104990283 [RELN]) activates the complex of ITGA1 group (ITGA1, ITGA2, ITGA2B, ITGA3, ITGA4, ITGA5, ITGA6, ITGA7, ITGA8, ITGA9, ITGA10, ITGA11, ITGAV) + ITGB1 group (ITGB1, ITGB3, ITGB4, ITGB5, ITGB6, ITGB7, ITGB8) + PTK2.
* TNF activates TNFRSF1A.
* FASLG activates FAS.
* FAS activates FADD.
* FADD activates CASP8.
* CASP8 activates CASP3.
* TRADD activates FADD.
* PTK2 activates PXN.
* PTEN inhibits Phosphatidylinositol-3,4,5-trisphosphate.
* Phosphatidylinositol-3,4,5-trisphosphate activates AKT2 group (AKT2, 104986245 [AKT], 104989637 [AKT], 105003597 [AKT]).
* AKT2 group inhibits the complex of TSC1 + 104985533 [TSC2] and FOXO1.
* AKT2 group inhibits BAD and GSK3B by phosphorylation.
* AKT2 group activates CHUK/IKBKB and MDM2 by phosphorylation.
* AKT2 group indirectly activates VEGFA.
* The complex of TSC1 + 104985533 [TSC2] inhibits RHEB.
* RHEB activates MTOR.
* MTOR activates RPS6KB2/RPS6KB1 by phosphorylation.
* MTOR inhibits EIF4EBP1 by phosphorylation.
* CHUK/IKBKB indirectly activates NFKB1/RELA.
* GSK3B inhibits CCND1 by phosphorylation.
* FOXO1 induces expression of CDKN1B and CDKN1A.
* CDKN1A inhibits the complex of CDK2 + CCNE2/CCNE1.
* The complex of CDK2 + CCNE2/CCNE1 activates RB1/RBL1/RBL2.
* CDKN1B inhibits the complex of CDK4/CDK6 + CCND1/CCND2/CCND3 and the complex of CDK2 + CCNE2/CCNE1.
* The complex of CDK4/CDK6 + CCND1/CCND2/CCND3 activates RB1/RBL1/RBL2.
* MDM2 inhibits TP53.
* UBE3A inhibits the complex of TSC1 + 104985533 [TSC2] by phosphorylation.
* PPP2CB group (PPP2CB, PPP2CA, PPP2R1A, PPP2R1B, PPP2R2A, PPP2R2C, PPP2R2B, PPP2R2D, PPP2R3B, PPP2R3C, PPP2R3A, PPP2R5B, PPP2R5E, PPP2R5C, PPP2R5A, PPP2R5D, 104995460 [PPP2C]) inhibits AKT2 group.
* UBE3A inhibits TP53.
* TP53 induces expression of CDKN1B and CDKN1A.
* PSMC1 activates RB1/RBL1/RBL2.
* PDGFRB activates PIK3CD group (PIK3CD, PIK3CA, PIK3CB, PIK3R3, PIK3R1, 104992716 [PIK3R1_2_3]) and GRB2.
* PIK3CD group activates Phosphatidylinositol-3,4,5-trisphosphate.
* GRB2 activates SOS2/SOS1.
* SOS2/SOS1 activates HRAS/KRAS/NRAS.
* HRAS/KRAS/NRAS activates RAF1.
* RAF1 activates MAP2K1/MAP2K2 by phosphorylation.
* MAP2K1/MAP2K2 activates MAPK3/104995620 [ERK] by phosphorylation.
* EGF activates EGFR.
* EGFR activates GRB2.
* EGFR induces expression of PTGS2.
* EGFR indirectly activates PIK3CD group.
* PTGS2 activates Prostaglandin E2.
* ATP6V1A group (ATP6V1A, ATP6V1B1, ATP6V1B2, ATP6V1C2, ATP6V1C1, ATP6V1D, ATP6V1E2, ATP6V1E1, ATP6V1F, ATP6V1G3, ATP6V1G1, ATP6V1H, TCIRG1, ATP6V0A2, ATP6V0A1, ATP6V0A4, ATP6V0D2, ATP6V0D1, ATP6V0E2, ATP6V0E1, ATP6V0C, ATP6V0B, ATP6AP1, 104989294 [ATPeV1G]) inhibits EGFR.
* UBE3A inhibits NFX1.
* NFX1 represses expression of TERT.
* The complex of HDAC1/HDAC2 + CHD4 inhibits IRF1.
* IRF1 induces expression of IFNB1 group.
* Prostaglandin E2 activates PTGER4.
* PTGER4 activates 104989972 [GNAS]/104989974 [GNAS].
* 104989972 [GNAS]/104989974 [GNAS] indirectly activates 3',5'-Cyclic AMP.
* 3',5'-Cyclic AMP activates PRKACA/PRKACB.
* PRKACA/PRKACB activates CREB1 group (CREB1, CREB3L3, CREB3L4, CREB3L1, CREB3, CREB3L2, CREB5).
* PRKACA/PRKACB inhibits BAX by phosphorylation.
* CREB1 group induces expression of PTGER4.
* 104984810 [IFNA] group (IFNB1, 104984810 [IFNA], 104985507 [IFNA], 104989082 [IFNA], 104992606 [IFNA], 104994732 [IFNA], 104995056 [IFNA], 104996675 [IFNA], 104997583 [IFNA], 104999951 [IFNA], 105000964 [IFNA], 105003125 [IFNA], 104983695 [IFNB], 104996149 [IFNB], 105000962 [IFNB], 105000963 [IFNB]) activates the complex of IFNAR1 + IFNAR2.
* The complex of IFNAR1 + IFNAR2 activates STAT2.
* The complex of IFNAR1 + IFNAR2 binds JAK1 and TYK2.
* STAT2 binds STAT1.
* STAT1 binds STAT2.
* IRF9 binds the complex of STAT1 + STAT2.
* The complex of STAT1 + STAT2 induces expression of EIF2AK2, OASL, MX1/MX2 and ISG15.
* JAG1 activates NOTCH2 group (NOTCH2, NOTCH3, NOTCH4, 105001803 [NOTCH1]).
* RFNG/MFNG inhibits NOTCH2 group.
* The complex of NFX1 + PSEN1 indirectly induces expression of NOTCH2 group.
* The complex of NOTCH2 group + RBPJ/RBPJL + MAML3/MAML1/MAML2 induces expression of HES1 group (HES1, HES7, HES2, HES3, HES4, HES5) and HEY2/HEYL/HEY1.

[Genes]
* WNT2B (104981617): protein Wnt-2b isoform X1 [K00182]
* WNT2 (104981944): protein Wnt-2 [K00182]
* WNT3 (104982954): proto-oncogene Wnt-3 [K00312]
* WNT3A (104993835): protein Wnt-3a [K00312]
* WNT4 (104981089): protein Wnt-4 isoform X1 [K00408]
* WNT5B (104992247): protein Wnt-5b [K00444]
* WNT5A (104997262): protein Wnt-5a [K00444]
* WNT6 (105003779): protein Wnt-6 [K00445]
* WNT7A (105004797): protein Wnt-7a [K00572]
* WNT8A (104991829): protein Wnt-8a [K00714]
* WNT8B (105002712): protein Wnt-8b [K00714]
* PKM (104982069): pyruvate kinase PKM isoform X1 [K00873; EC 2.7.1.40]
* PIK3CD (104996058): phosphatidylinositol 4,5-bisphosphate 3-kinase catalytic subunit delta isoform [K00922; EC 2.7.1.153]
* PIK3CA (104999978): phosphatidylinositol 4,5-bisphosphate 3-kinase catalytic subunit alpha isoform [K00922; EC 2.7.1.153]
* PIK3CB (105001799): phosphatidylinositol 4,5-bisphosphate 3-kinase catalytic subunit beta isoform [K00922; EC 2.7.1.153]
* WNT9B (104983013): protein Wnt-9b [K01064]
* WNT9A (104993886): protein Wnt-9a [K01064]
* PTEN (104987508): phosphatidylinositol 3,4,5-trisphosphate 3-phosphatase and dual-specificity protein phosphatase PTEN isoform X1 [K01110; EC 3.1.3.16, 3.1.3.48, 3.1.3.67]
* WNT10B (105001684): protein Wnt-10b [K01357]
* WNT10A (105003780): protein Wnt-10a [K01357]
* WNT11 (104994092): protein Wnt-11 [K01384]
* WNT16 (104987233): protein Wnt-16 [K01558]
* APC2 (104991942): adenomatosis polyposis coli protein [K02085]
* APC (104994705): adenomatosis polyposis coli protein [K02085]
* CDK4 (104988133): cyclin-dependent kinase 4 [K02089; EC 2.7.11.22]
* CDK6 (104988453): cyclin-dependent kinase 6 [K02091; EC 2.7.11.22]
* CTNNB1 (104985336): catenin beta-1 [K02105]
* ATP6V1H (104987866): V-type proton ATPase subunit H isoform X1 [K02144]
* ATP6V1A (104992453): V-type proton ATPase catalytic subunit A [K02145; EC 7.1.2.2]
* ATP6V0D2 (104993106): V-type proton ATPase subunit d 2 isoform X1 [K02146]
* ATP6V0D1 (104996696): V-type proton ATPase subunit d 1 [K02146]
* ATP6V1B1 (104980929): V-type proton ATPase subunit B, kidney isoform [K02147]
* ATP6V1B2 (104992530): V-type proton ATPase subunit B, brain isoform [K02147]
* ATP6V1C2 (104997360): LOW QUALITY PROTEIN: V-type proton ATPase subunit C 2 [K02148]
* ATP6V1C1 (105005478): V-type proton ATPase subunit C 1 [K02148]
* ATP6V1D (104993462): V-type proton ATPase subunit D [K02149]
* ATP6V1E2 (104987607): V-type proton ATPase subunit E 2 [K02150]
* ATP6V1E1 (104992256): V-type proton ATPase subunit E 1 [K02150]
* ATP6V1F (104982341): V-type proton ATPase subunit F [K02151]
* ATP6V1G3 (104981841): V-type proton ATPase subunit G 3 [K02152]
* ATP6V1G1 (104985130): V-type proton ATPase subunit G 1 [K02152]
* 104989294: V-type H+-transporting ATPase subunit G [K02152]
* ATP6V0E2 (104991418): V-type proton ATPase subunit e 2 [K02153]
* ATP6V0E1 (104996905): V-type proton ATPase subunit e 1 [K02153]
* TCIRG1 (104986947): V-type proton ATPase 116 kDa subunit a isoform 3 isoform X1 [K02154]
* ATP6V0A2 (104989667): LOW QUALITY PROTEIN: V-type proton ATPase 116 kDa subunit a isoform 2 [K02154]
* ATP6V0A1 (104990784): V-type proton ATPase 116 kDa subunit a isoform 1 [K02154]
* ATP6V0A4 (104999362): V-type proton ATPase 116 kDa subunit a isoform 4 [K02154]
* ATP6V0C (104998272): V-type proton ATPase 16 kDa proteolipid subunit [K02155]
* AXIN1 (104989351): axin 1 [K02157]
* BAD (104987190): LOW QUALITY PROTEIN: bcl2-associated agonist of cell death [K02158]
* BAX (104995631): apoptosis regulator BAX [K02159]
* CASP3 (104985538): caspase-3 [K02187; EC 3.4.22.56]
* CDK2 (104988050): cyclin-dependent kinase 2 isoform X1 [K02206; EC 2.7.11.22]
* FZD2 (104982980): frizzled-2 [K02235]
* FZD3 (104988831): frizzled-3 [K02329]
* DVL2 (104994043): segment polarity protein dishevelled [K02353]
* DVL1 (104996096): segment polarity protein dishevelled [K02353]
* DVL3 (105000041): segment polarity protein dishevelled [K02353]
* FZD4 (104998182): LOW QUALITY PROTEIN: frizzled-4 [K02354]
* FADD (104986928): LOW QUALITY PROTEIN: FAS-associated death domain protein [K02373]
* FZD8 (105003099): frizzled-8 [K02375]
* FZD5 (105003847): frizzled-5 [K02375]
* FZD6 (105005477): frizzled-6 isoform X1 [K02376]
* FZD1 (104988483): LOW QUALITY PROTEIN: frizzled-1 [K02432]
* FZD7 (105003836): frizzled-7 [K02432]
* NFKB1 (104994637): nuclear factor NF-kappa-B p105 subunit isoform X1 [K02580]
* 105001803: Notch 1 [K02599]
* TCF7 (104991933): transcription factor 7 [K02620]
* 104992716: phosphoinositide-3-kinase regulatory subunit alpha/beta/delta [K02649]
* PIK3R3 (104994333): phosphatidylinositol 3-kinase regulatory subunit gamma isoform X1 [K02649]
* PIK3R1 (104998445): phosphatidylinositol 3-kinase regulatory subunit alpha isoform X1 [K02649]
* HRAS (105003692): GTPase HRas [K02833]
* FZD10 (104989558): LOW QUALITY PROTEIN: frizzled-10 [K02842]
* FZD9 (104998955): frizzled-9 [K02842]
* PSMC1 (104992320): 26S protease regulatory subunit 4 [K03062]
* GSK3B (104992483): glycogen synthase kinase-3 beta isoform X1 [K03083; EC 2.7.11.26]
* SOS2 (104990277): son of sevenless homolog 2 [K03099]
* SOS1 (104999941): son of sevenless homolog 1 isoform X1 [K03099]
* TBPL1 (104991688): transcription initiation factor TFIID TATA-box-binding protein [K03120]
* TBPL2 (104994262): transcription initiation factor TFIID TATA-box-binding protein [K03120]
* TBP (104994847): transcription initiation factor TFIID TATA-box-binding protein [K03120]
* 105004587: transcription initiation factor TFIID TATA-box-binding protein [K03120]
* TNF (104983770): tumor necrosis factor isoform X1 [K03156]
* TNFRSF1A (104992338): tumor necrosis factor receptor superfamily member 1A [K03158]
* TRADD (104996716): tumor necrosis factor receptor type 1-associated DEATH domain protein [K03171]
* TRAF3 (104996935): TNF receptor-associated factor 3 [K03174]
* WNT1 (105001685): proto-oncogene Wnt-1 [K03209]
* PPP2R1A (104982191): serine/threonine-protein phosphatase 2A 65 kDa regulatory subunit A alpha isoform isoform X1 [K03456]
* PPP2R1B (105005078): serine/threonine-protein phosphatase 2A 65 kDa regulatory subunit A beta isoform [K03456]
* ATP6V0B (105004850): V-type proton ATPase 21 kDa proteolipid subunit [K03661]
* ATP6AP1 (104993953): V-type proton ATPase subunit S1 [K03662]
* VWF (104992339): LOW QUALITY PROTEIN: von Willebrand factor [K03900]
* PARD3 (105002984): partitioning defective 3 homolog isoform X1 [K04237]
* PTGER4 (104998530): prostaglandin E2 receptor EP4 subtype [K04261]
* PRKACA (104999887): cAMP-dependent protein kinase catalytic subunit alpha [K04345; EC 2.7.11.11]
* PRKACB (105003252): cAMP-dependent protein kinase catalytic subunit beta isoform X1 [K04345; EC 2.7.11.11]
* PPP2R2A (104988728): serine/threonine-protein phosphatase 2A 55 kDa regulatory subunit B alpha isoform isoform X1 [K04354]
* PPP2R2C (104994293): protein phosphatase 2, regulatory subunit B, gamma [K04354]
* PPP2R2B (104996269): serine/threonine-protein phosphatase 2A 55 kDa regulatory subunit B beta isoform isoform X1 [K04354]
* PPP2R2D (105002745): LOW QUALITY PROTEIN: serine/threonine-protein phosphatase 2A 55 kDa regulatory subunit B delta isoform [K04354]
* EGF (105002073): LOW QUALITY PROTEIN: pro-epidermal growth factor [K04357]
* EGFR (104990172): epidermal growth factor receptor [K04361; EC 2.7.10.1]
* GRB2 (105000345): growth factor receptor-bound protein 2 isoform X1 [K04364]
* RAF1 (105004742): RAF proto-oncogene serine/threonine-protein kinase [K04366; EC 2.7.11.1]
* MAP2K1 (104984678): dual specificity mitogen-activated protein kinase kinase 1 isoform X1 [K04368; EC 2.7.12.2]
* MAP2K2 (104979900): dual specificity mitogen-activated protein kinase kinase 2 [K04369; EC 2.7.12.2]
* MAPK3 (104986748): mitogen-activated protein kinase 3 [K04371; EC 2.7.11.24]
* 104995620: mitogen-activated protein kinase 1 [K04371; EC 2.7.11.24]
* PPP2CB (104987748): serine/threonine-protein phosphatase 2A catalytic subunit beta isoform isoform X1 [K04382; EC 3.1.3.16]
* PPP2CA (104991861): serine/threonine-protein phosphatase 2A catalytic subunit alpha isoform [K04382; EC 3.1.3.16]
* 104995460: serine/threonine-protein phosphatase 2A catalytic subunit beta isoform [K04382; EC 3.1.3.16]
* AXIN2 (105000280): axin 2 [K04385]
* FASLG (104995820): tumor necrosis factor ligand superfamily member 6 [K04389]
* FAS (104987521): tumor necrosis factor receptor superfamily member 6 [K04390]
* CDC42 (104981087): cell division control protein 42 homolog [K04393]
* CASP8 (105003655): caspase-8 [K04398; EC 3.4.22.61]
* TP53 (104990761): cellular tumor antigen p53 isoform X1 [K04451]
* 104986245: RAC-gamma serine/threonine-protein kinase-like [K04456; EC 2.7.11.1]
* 104989637: RAC-alpha serine/threonine-protein kinase-like [K04456; EC 2.7.11.1]
* AKT2 (104995356): RAC-beta serine/threonine-protein kinase [K04456; EC 2.7.11.1]
* 105003597: RAC-gamma serine/threonine-protein kinase [K04456; EC 2.7.11.1]
* CHUK (105002719): inhibitor of nuclear factor kappa-B kinase subunit alpha isoform X1 [K04467; EC 2.7.11.10]
* TCF7L1 (105004594): transcription factor 7-like 1 [K04490]
* TCF7L2 (105002610): transcription factor 7-like 2 [K04491]
* EP300 (104981243): histone acetyltransferase p300 [K04498; EC 2.3.1.48]
* 104988985: CREB-binding protein [K04498; EC 2.3.1.48]
* CCND1 (104987056): G1/S-specific cyclin-D1 [K04503]
* PSEN1 (105000100): presenilin 1 [K04505; EC 3.4.23.-]
* 104989972: guanine nucleotide-binding protein G(s) subunit alpha isoforms short isoform X1 [K04632]
* 104989974: neuroendocrine secretory protein 55 [K04632]
* THBS4 (104984732): thrombospondin-4 [K04659]
* THBS2 (104985778): LOW QUALITY PROTEIN: thrombospondin-2 [K04659]
* THBS3 (104987407): thrombospondin-3 [K04659]
* COMP (104993897): cartilage oligomeric matrix protein [K04659]
* RBL1 (104980470): retinoblastoma-like protein 1 [K04681]
* RPS6KB2 (104986966): ribosomal protein S6 kinase beta-2 [K04688; EC 2.7.11.1]
* RPS6KB1 (105004076): ribosomal protein S6 kinase beta-1 isoform X1 [K04688; EC 2.7.11.1]
* IRF9 (104982030): interferon regulatory factor 9 [K04693]
* ATM (105005011): serine-protein kinase ATM isoform X1 [K04728; EC 2.7.11.1]
* RELA (104987029): transcription factor p65 [K04735]
* PDGFRB (104996312): platelet-derived growth factor receptor beta isoform X1 [K05089; EC 2.7.10.1]
* IFNAR1 (105004621): interferon alpha/beta receptor 1 [K05130]
* IFNAR2 (105004624): interferon alpha/beta receptor 2 [K05131]
* TLR3 (104985558): toll-like receptor 3 isoform X1 [K05401]
* TBK1 (104989798): serine/threonine-protein kinase TBK1 [K05410; EC 2.7.11.10]
* IRF3 (104995732): interferon regulatory factor 3 [K05411]
* 104984810: interferon alpha [K05414]
* 104985507: interferon alpha [K05414]
* 104989082: interferon alpha [K05414]
* 104992606: interferon alpha [K05414]
* 104994732: interferon alpha [K05414]
* 104995056: interferon alpha [K05414]
* 104996675: interferon alpha [K05414]
* 104997583: interferon alpha [K05414]
* 104999951: interferon alpha [K05414]
* 105000964: interferon alpha [K05414]
* 105003125: interferon alpha [K05414]
* 104983695: interferon beta [K05415]
* 104996149: interferon beta [K05415]
* IFNB1 (105000961): interferon beta [K05415]
* 105000962: interferon beta [K05415]
* 105000963: interferon beta [K05415]
* VEGFA (105005203): vascular endothelial growth factor A isoform X1 [K05448]
* MAGI1 (104997052): membrane-associated guanylate kinase, WW and PDZ domain-containing protein 1 isoform X1 [K05631]
* LAMC1 (104998110): laminin subunit gamma-1 [K05635]
* LAMB1 (104989710): laminin subunit beta-1 [K05636]
* LAMA2 (104984744): laminin subunit alpha-2 isoform X1 [K05637]
* LAMA1 (105002469): laminin subunit alpha-1 isoform X1 [K05637]
* FN1 (105003740): fibronectin isoform X1 [K05717]
* ITGB1 (105002990): integrin beta-1 isoform X1 [K05719]
* PTK2 (104984862): focal adhesion kinase 1 isoform X1 [K05725; EC 2.7.10.2]
* PXN (104980049): paxillin isoform X1 [K05760]
* TICAM1 (104979701): TIR domain-containing adapter molecule 1 [K05842]
* CREB1 (105003702): cyclic AMP-responsive element-binding protein 1 isoform X1 [K05870]
* RFNG (105000596): beta-1,3-N-acetylglucosaminyltransferase radical fringe [K05948; EC 2.4.1.222]
* MFNG (105003417): beta-1,3-N-acetylglucosaminyltransferase manic fringe [K05948; EC 2.4.1.222]
* JAG1 (104984488): protein jagged-1 [K06052]
* RBPJ (104988570): recombining binding protein suppressor of hairless [K06053]
* RBPJL (104998446): recombining binding protein suppressor of hairless [K06053]
* HES1 (104984587): transcription factor HES-1 [K06054]
* HES5 (104996081): hairy and enhancer of split 5 [K06055]
* MAML3 (104981304): mastermind [K06061]
* MAML1 (104981753): mastermind [K06061]
* MAML2 (105004504): mastermind [K06061]
* HDAC1 (104986379): histone deacetylase 1 [K06067; EC 3.5.1.98]
* HDAC2 (105000631): histone deacetylase 2 [K06067; EC 3.5.1.98]
* PRKCI (104985188): protein kinase C iota type [K06069; EC 2.7.11.13]
* CRB3 (104979732): crumbs 3 [K06090]
* 104982760: crumbs 3 [K06090]
* PALS1 (104993461): MAGUK p55 subfamily member 5 isoform X1 [K06091]
* PATJ (104984248): InaD-like protein [K06092]
* PARD6B (104985084): partitioning defective protein 6 [K06093]
* PARD6A (104996690): partitioning defective protein 6 [K06093]
* 104998870: partitioning defective protein 6 [K06093]
* PARD6G (104999551): partitioning defective protein 6 [K06093]
* LLGL1 (104990854): lethal(2) giant larvae protein [K06094]
* LLGL2 (105000549): lethal(2) giant larvae protein [K06094]
* COL1A2 (104988442): collagen alpha-2(I) chain [K06236]
* COL1A1 (104990617): collagen alpha-1(I) chain [K06236]
* COL4A2 (104982141): collagen alpha-2(IV) chain [K06237]
* COL4A1 (104982142): collagen alpha-1(IV) chain [K06237]
* COL4A3 (104986452): collagen alpha-3(IV) chain [K06237]
* COL4A4 (104986509): collagen alpha-4(IV) chain [K06237]
* COL6A2 (104984999): collagen alpha-2(VI) chain [K06238]
* COL6A1 (104985000): collagen alpha-1(VI) chain [K06238]
* COL6A5 (105000743): collagen alpha-5(VI) chain isoform X1 [K06238]
* COL6A6 (105000744): collagen alpha-6(VI) chain [K06238]
* 105000759: LOW QUALITY PROTEIN: collagen alpha-4(VI) chain-like [K06238]
* COL6A3 (105004429): collagen alpha-3(VI) chain [K06238]
* 104980294: laminin, alpha 3/5 [K06240]
* LAMA5 (104990035): laminin subunit alpha-5 [K06240]
* LAMA4 (105000633): laminin subunit alpha-4 isoform X1 [K06241]
* 104997220: laminin, beta 2 [K06243]
* 104997293: laminin, beta 2 [K06243]
* LAMB3 (104986342): laminin subunit beta-3 [K06244]
* LAMB4 (104989732): LOW QUALITY PROTEIN: laminin subunit beta-4 [K06245]
* LAMC2 (104998109): laminin subunit gamma-2 [K06246]
* LAMC3 (105000876): LOW QUALITY PROTEIN: laminin subunit gamma-3 [K06247]
* CHAD (104990622): chondroadherin [K06248]
* 104990283: reelin [K06249; EC 3.4.21.-]
* SPP1 (105003180): osteopontin [K06250]
* VTN (105003960): vitronectin [K06251]
* TNXB (104983977): tenascin-X [K06252]
* TNC (104985125): tenascin [K06252]
* TNN (104995998): tenascin-N [K06252]
* TNR (104996001): tenascin-R [K06252]
* IBSP (105003182): bone sialoprotein 2 [K06253]
* ITGA2B (104982983): integrin alpha-IIb isoform X1 [K06476]
* ITGA1 (105001060): integrin alpha-1 [K06480]
* ITGA2 (105001056): integrin alpha-2 isoform X1 [K06481]
* ITGA3 (104990610): LOW QUALITY PROTEIN: integrin alpha-3 [K06482]
* ITGA4 (104984201): integrin alpha-4 [K06483]
* ITGA5 (105001611): integrin alpha-5 [K06484]
* ITGA6 (104991399): integrin alpha-6 [K06485]
* ITGAV (105002887): integrin alpha-V isoform X1 [K06487]
* ITGB3 (105000519): integrin beta-3 isoform X1 [K06493]
* ITGB4 (105000351): integrin beta-4 isoform X1 [K06525]
* ITGA7 (104988151): LOW QUALITY PROTEIN: integrin alpha-7 [K06583]
* ITGA8 (105003040): integrin alpha-8 [K06584]
* ITGA9 (104985375): integrin alpha-9 [K06585]
* ITGA10 (104983738): integrin alpha-10 [K06586]
* ITGA11 (104984659): integrin alpha-11 [K06587]
* ITGB5 (104984522): integrin beta-5 [K06588]
* ITGB6 (105002400): integrin beta-6 isoform X1 [K06589]
* ITGB7 (105001572): integrin beta-7 [K06590]
* ITGB8 (104983344): integrin beta-8 [K06591]
* RB1 (104984371): retinoblastoma-associated protein [K06618]
* CDKN1B (105002174): cyclin-dependent kinase inhibitor 1B [K06624]
* CDKN1A (104994949): cyclin-dependent kinase inhibitor 1 [K06625]
* CCNE2 (104983944): G1/S-specific cyclin-E2 [K06626]
* CCNE1 (104996613): G1/S-specific cyclin-E1 isoform X1 [K06626]
* CCNA1 (104985447): cyclin-A [K06627]
* CCNA2 (105001881): cyclin-A [K06627]
* ATR (105001772): serine/threonine-protein kinase ATR [K06640; EC 2.7.11.1]
* MDM2 (104989769): E3 ubiquitin-protein ligase Mdm2 isoform X1 [K06643; EC 2.3.2.27]
* 104983766: LOW QUALITY PROTEIN: HLA class I histocompatibility antigen, B-37 alpha chain-like [K06751]
* 104983816: BOLA class I histocompatibility antigen, alpha chain BL3-7-like [K06751]
* 104985847: BOLA class I histocompatibility antigen, alpha chain BL3-7-like [K06751]
* 104993295: H-2 class I histocompatibility antigen, Q10 alpha chain-like isoform X1 [K06751]
* 104994538: BOLA class I histocompatibility antigen, alpha chain BL3-7-like isoform X1 [K06751]
* 104994546: BOLA class I histocompatibility antigen, alpha chain BL3-7-like isoform X1 [K06751]
* 104994573: BOLA class I histocompatibility antigen, alpha chain BL3-7-like [K06751]
* FOXO1 (104985463): forkhead box protein O1 [K07201]
* MTOR (104995846): serine/threonine-protein kinase mTOR [K07203; EC 2.7.11.1]
* EIF4EBP1 (104987728): eukaryotic translation initiation factor 4E-binding protein 1 [K07205]
* TSC1 (105000870): hamartin [K07206]
* 104985533: tuberous sclerosis 2 [K07207]
* RHEB (105001181): GTP-binding protein Rheb [K07208]
* IKBKB (104993223): inhibitor of nuclear factor kappa-B kinase subunit beta isoform X1 [K07209; EC 2.7.11.10]
* IKBKE (104998823): inhibitor of nuclear factor kappa-B kinase subunit epsilon isoform X1 [K07211; EC 2.7.11.10]
* KRAS (105000225): GTPase KRas isoform X1 [K07827]
* NRAS (104981582): GTPase NRas [K07828]
* COL9A3 (104986201): collagen alpha-3(IX) chain [K08131]
* COL9A1 (104994833): LOW QUALITY PROTEIN: collagen alpha-1(IX) chain [K08131]
* COL9A2 (105004989): collagen alpha-2(IX) chain [K08131]
* 104982251: casein kinase I isoform beta [K08957; EC 2.7.11.1]
* 104984483: casein kinase I isoform beta-like [K08957; EC 2.7.11.1]
* CSNK1A1 (104996301): casein kinase I isoform alpha isoform X1 [K08957; EC 2.7.11.1]
* 104997461: casein kinase I isoform alpha-like [K08957; EC 2.7.11.1]
* CREB5 (104999800): cyclic AMP-responsive element-binding protein 5 isoform X1 [K09047]
* CREB3L3 (104979678): cyclic AMP-responsive element-binding protein 3-like protein 3 isoform X1 [K09048]
* CREB3L4 (104987449): cyclic AMP-responsive element-binding protein 3-like protein 4 isoform X1 [K09048]
* CREB3L1 (104990331): cyclic AMP-responsive element-binding protein 3-like protein 1 [K09048]
* CREB3 (104993012): cyclic AMP-responsive element-binding protein 3 isoform X1 [K09048]
* CREB3L2 (104997842): cyclic AMP-responsive element-binding protein 3-like protein 2 [K09048]
* HES7 (104990888): hairy and enhancer of split 2/6/7 [K09087]
* HES2 (104995897): hairy and enhancer of split 2/6/7 [K09087]
* HES3 (104995899): hairy and enhancer of split 3 [K09088]
* HES4 (104995951): hairy and enhancer of split 4 [K09089]
* HEY2 (105004356): hairy and enhancer of split related with YRPW motif [K09091]
* HEYL (105004934): hairy and enhancer of split related with YRPW motif [K09091]
* HEY1 (105005417): hairy and enhancer of split related with YRPW motif [K09091]
* IRF1 (105005562): interferon regulatory factor 1 [K09444]
* CCND2 (104992217): G1/S-specific cyclin-D2 [K10151]
* CCND3 (105005247): G1/S-specific cyclin-D3 isoform X1 [K10152]
* 104990782: tubulin gamma-2 chain-like [K10389]
* UBE3A (104983150): ubiquitin-protein ligase E3A isoform X1 [K10587; EC 2.3.2.26]
* UBR4 (104981220): LOW QUALITY PROTEIN: E3 ubiquitin-protein ligase UBR4 [K10691; EC 2.3.2.27]
* TERT (105001016): telomerase reverse transcriptase [K11126; EC 2.7.7.49]
* JAK1 (104988726): tyrosine-protein kinase JAK1 [K11217; EC 2.7.10.2]
* TYK2 (104979826): non-receptor tyrosine-protein kinase TYK2 [K11219; EC 2.7.10.2]
* STAT1 (105003595): signal transducer and activator of transcription 1-alpha/beta isoform X1 [K11220]
* STAT2 (104988072): signal transducer and activator of transcription 2 isoform X1 [K11221]
* TADA3 (104990130): transcriptional adapter 3 [K11315]
* PPP2R3B (104981835): serine/threonine-protein phosphatase 2A regulatory subunit B'' subunit beta [K11583]
* PPP2R3C (104985235): serine/threonine-protein phosphatase 2A regulatory subunit B'' subunit gamma isoform X1 [K11583]
* PPP2R3A (105001822): serine/threonine-protein phosphatase 2A regulatory subunit B'' subunit alpha isoform X1 [K11583]
* PPP2R5B (104987202): serine/threonine-protein phosphatase 2A 56 kDa regulatory subunit beta isoform isoform X1 [K11584]
* PPP2R5E (104993494): serine/threonine-protein phosphatase 2A 56 kDa regulatory subunit epsilon isoform isoform X1 [K11584]
* PPP2R5C (104996946): serine/threonine-protein phosphatase 2A 56 kDa regulatory subunit gamma isoform isoform X1 [K11584]
* PPP2R5A (104998031): serine/threonine-protein phosphatase 2A 56 kDa regulatory subunit alpha isoform [K11584]
* PPP2R5D (105005228): serine/threonine-protein phosphatase 2A 56 kDa regulatory subunit delta isoform [K11584]
* CHD4 (104992194): chromodomain-helicase-DNA-binding protein 4 [K11643; EC 5.6.2.-]
* PTGS2 (104998056): prostaglandin G/H synthase 2 [K11987; EC 1.14.99.1]
* DLG2 (104998149): discs large protein 2 [K12075]
* DLG1 (104984563): disks large protein 1 [K12076]
* ISG15 (104995950): ubiquitin-like protein ISG15 [K12159]
* NFX1 (104988705): transcriptional repressor NF-X1 isoform X1 [K12236]
* NHERF1 (105000325): Na(+)\/H(+) exchange regulatory cofactor NHE-RF1 [K13365]
* BAK1 (104994906): bcl-2 homologous antagonist/killer isoform X1 [K14021]
* OASL (104980069): 2'-5'-oligoadenylate synthase-like protein [K14608]
* MX1 (104984962): interferon-induced GTP-binding protein Mx [K14754]
* MX2 (104984963): interferon-induced GTP-binding protein Mx [K14754]
* SCRIB (104990871): protein scribble [K16175]
* EIF2AK2 (104987589): interferon-induced, double-stranded RNA-activated protein kinase [K16195; EC 2.7.11.1]
* RBL2 (105004344): retinoblastoma-like protein 2 isoform X1 [K16332]
* THBS1 (104994392): thrombospondin-1 [K16857]
* PRKCZ (104995923): protein kinase C zeta type isoform X1 [K18952; EC 2.7.11.13]
* COL2A1 (104986857): collagen alpha-1(II) chain [K19719]
* NOTCH2 (104983369): Notch 2 [K20994]
* NOTCH3 (104984327): Notch 3 [K20995]
* NOTCH4 (104983974): Notch 4 [K20996]
